Organism: Mus musculus
Source: Rat Genome Database disease ontology annotations
Evidence codes: ISO sequence orthology

Genes annotated directly (1):
- Mboat7 (membrane bound O-acyltransferase domain containing 7): ISO from OMIM; ISO from ClinVar PMID:25741868

Disease: autosomal recessive intellectual developmental disorder 57
An autosomal recessive intellectual developmental disorder that has material basis in homozygous mutation in the MBOAT7 gene on chromosome 19q13.
Identifier: DOID:0081219
Synonyms: INTELLECTUAL DISABILITY, AUTOSOMAL RECESSIVE 57; Mental Retardation, Autosomal Recessive 57; MRT57
Parent terms: is a autosomal recessive intellectual developmental disorder
